# Cell wall organisation > hemicellulose > arabinogalactan > modification

Organism: Cucumis sativus
Source: MapMan bin assignment (MapMan store resource 536)

Cell wall organisation > hemicellulose > arabinogalactan > modification > beta-1,3-galactosidase (GH43) (1):
csav3_2g016740

Identifier: 21.2.5.2
Parent bin: Cell wall organisation > hemicellulose > arabinogalactan
Child terms with annotated genes: Cell wall organisation > hemicellulose > arabinogalactan > modification > beta-1,3-galactosidase (GH43) (1)
